Cysteine biosynthesis in Pseudazoarcus pumilus SY39

Genome GCF_002872475.1 (Betaproteobacteria); 6 of 8 orthologous groups present.

- CysN, Sulfate adenylyltransferase large subunit (COG2895; EC 2.7.7.4): C0099_RS01960 (WP_102248345.1, 426 aa), C0099_RS04375 (WP_102246315.1, 635 aa)
- CysC, Adenylylsulfate kinase (COG0529; EC 2.7.1.25): C0099_RS04375 (WP_102246315.1, 635 aa)
- CysH, Phosphoadenylyl sulfate (PAPS) reductase (COG0175; EC 1.8.4.8): C0099_RS01970 (WP_102245884.1, 304 aa), C0099_RS01975 (WP_228151628.1, 243 aa), C0099_RS04370 (WP_102246314.1, 299 aa)
- CysI, Sulfite reductase beta subunit (hemoprotein) (COG0155; EC 1.8.1.2): C0099_RS01985 (WP_102245886.1, 560 aa)
- CysE, Serine acetyltransferase (COG1045; EC 2.3.1.30): C0099_RS07820 (WP_102246911.1, 261 aa)
- CysK, Cysteine synthase (COG0031; EC 2.5.1.47): C0099_RS06345 (WP_102246663.1, 296 aa)
Not found in this genome: MET3 (COG2046), CysJ (COG0369)
